EMBL GEMs Jejuia pallidilutea JCM 19301, a genome-scale metabolic model of Jejuia pallidilutea JCM 19301: subsystems with one or two reactions
The model file names no subsystems; reactions are grouped by the subsystem or pathway that their identifiers have in BiGG, VMH, KEGG or MetaCyc, so a group may be only a fragment of its pathway.

Ubiquinone and other terpenoid-quinone biosynthesis
1. 2 succinyl 6 hydroxy 2 4 cyclohexadiene 1 carboxylate synthase, EC 2.2.1.9, 2.5.1.64, 4.1.1.71
   2-Oxoglutarate + H+ + Isochorismate => 2-Succinyl-6-hydroxy-2,4-cyclohexadiene-1-carboxylate + CO2 + Pyruvate  (cytosol)

Tyrosine metabolism
1. 4 carboxy 2 hydroxymuconate 6 semialdehyde dehydrogenase, EC 1.2.1.60
   H2O + NAD+ + 2-Hydroxy-5-carboxymethylmuconate-Semialdehyde => 2 H+ + NADH + 5-Carboxymethyl-2-hydroxymuconate  (cytosol)
2. 2-hydroxyhepta-2,4-diene-1,7-dioate isomerase
   2-Hydroxyhepta-2-4-dienedioate <=> 2-Oxohept-3-ene-1,7-dioate  (cytosol)
   Genes: WP_042242500.1

Aminosugars metabolism
1. Phosphoacetylglucosamine mutase, EC 5.4.2.3
   N-Acetyl-D-glucosamine 6-phosphate <=> N-Acetyl-D-glucosamine 1-phosphate  (cytosol)

Fatty Acid Degradation
1. Acyl-CoA dehydrogenase (butanoyl-CoA), EC 1.3.99.2
   Crotonoyl-CoA + H+ + NADH => Butanoyl-CoA + NAD+  (cytosol)
   Genes: WP_042246658.1
2. Acyl-CoA dehydrogenase (hexanoyl-CoA), EC 1.3.1.44
   H+ + Trans-Hex-2-enoyl-CoA + NADH => Hexanoyl-CoA (n-C6:0CoA) + NAD+  (cytosol)
   Genes: WP_042246658.1

Propanoate metabolism
1. Acetyl-CoA synthase (propionate), EC 6.2.1.17
   ATP + CoA + Propionate (n-C3:0) => AMP + Propanoyl-CoA + Diphosphate  (cytosol)
   Genes: WP_042239989.1

Nucleotides
1. Adenylate kinase (d form)
   DAMP + DATP <=> 2 DADP  (cytosol)
   Genes: WP_081956298.1
2. Sulfate adenylyltransferase, EC 2.7.7.4
   ATP + H+ + Sulfate => Adenosine 5'-phosphosulfate + Diphosphate  (cytosol)
   Genes: WP_042241711.1 and WP_042241714.1

IMP Biosynthesis
1. Phosphoribosylaminoimidazole carboxylase, EC 4.1.1.21
   5-amino-1-(5-phospho-D-ribosyl)imidazole + CO2 <=> 5-amino-1-(5-phospho-D-ribosyl)imidazole-4-carboxylate + H+  (cytosol)
   Genes: WP_042246233.1 and WP_042246294.1

Amino Acid Metabolism
1. L-alanine dehydrogenase, EC 1.4.1.1
   L-Alanine + H2O + NAD+ => H+ + NADH + Ammonium + Pyruvate  (cytosol)
   Genes: WP_042243469.1 or WP_042244331.1
2. Phenylacetate-CoA ligase (indoleacetate)
   ATP + CoA + Indole 3 acetate => AMP + Diphosphate + S-2-(indol-3-yl)acetyl-CoA  (cytosol)
   Genes: WP_042243394.1

Stickland Reaction
1. D-alanine transaminase, EC 2.6.1.21
   2-Oxoglutarate + D-Alanine <=> D-Glutamate + Pyruvate  (cytosol)

Glycerolipid metabolism
1. Alcohol dehydrogenase  glycerol  NADP, EC 1.1.1.72
   D-Glyceraldehyde + H+ + NADPH => Glycerol + NADP+  (cytosol)
   Genes: WP_042242948.1
2. D-Glyceraldehyde dehydrogenase, EC 1.2.1.3
   D-Glyceraldehyde + H2O + NAD+ => (R)-Glycerate + 2 H+ + NADH  (cytosol)
   Genes: WP_042244626.1

Tryptophan metabolism
1. Aldehyde dehydrogenase (indole-3-acetaldehyde, NAD), EC 1.2.1.3
   H2O + NAD+ + Indole 3 acetaldehyde => 2 H+ + NADH + Indole 3 acetate  (cytosol)
   Genes: WP_042244626.1

Methylglyoxal Metabolism
1. Methylglyoxal synthase, EC 4.2.3.3
   Dihydroxyacetone phosphate => Methylglyoxal + Phosphate  (cytosol)
   Genes: WP_042242345.1 (can also be spontaneous)
2. Aldose reductase (methylglyoxal), EC 1.1.1.-
   H+ + Methylglyoxal + NADPH => Acetol + NADP+  (cytosol)
   Genes: WP_042243583.1

Starch metabolism
1. Amylose hydrolysis by alpha-1,4-amylase
   199 H2O + Amylose (n=300 repeat units, alpha-1,4-glc) => 100 D-Glucose + 100 Maltose  (extracellular space)
   Genes: WP_042243168.1

Phenylalanine, tyrosine and tryptophan biosynthesis
1. Anthranilate synthase 2, EC 4.1.3.27
   Chorismate + Ammonium => Anthranilate + H+ + H2O + Pyruvate  (cytosol)
   Genes: WP_042241807.1 and WP_042241810.1

ATP-driven transport
1. L-asparagine transport via ABC system
   ATP [cytosol] + H2O [cytosol] + L-Asparagine [extracellular space] => ADP [cytosol] + L-Asparagine [cytosol] + H+ [cytosol] + Phosphate [cytosol]

Starch and sucrose metabolism
1. Beta-glucosidase, EC 3.2.1.74
   H2O + Cellobiose => 2 D-Glucose  (cytosol)
   Genes: WP_042243788.1
2. Alpha glucosidase, EC 3.2.1.20
   H2O + Maltose => 2 D-Glucose  (cytosol)
   Genes: WP_042243168.1

Butanoate metabolism
1. R R  butanediol dehydrogenase, EC 1.1.1.4
   NAD+ + R R 2 3 Butanediol <=> H+ + NADH + R Acetoin  (cytosol)
   Genes: WP_042240847.1
2. HCO3 equilibration reaction, EC 4.2.1.1
   CO2 + H2O <=> H+ + Bicarbonate  (cytosol)
   Genes: WP_042239911.1 or WP_042246325.1 (can also be spontaneous)

Transport, ABC system
1. Choline sulfate ABC transporter
   ATP [cytosol] + H2O [cytosol] + Choline sulfate [periplasm] => ADP [cytosol] + H+ [cytosol] + Phosphate [cytosol] + Choline sulfate [cytosol]

Alternate Carbon and Nitrogen source, Amines and Polyamines Metabolism
1. CHOLINE-SULFATASE-RXN, EC 3.1.6.6
   H2O + Choline sulfate => Choline + H+ + Sulfate  (cytosol)
   Genes: WP_042240766.1

Secondary transporters
1. Chorismate transport inout via proton symport
   H+ [extracellular space] + Chorismate [extracellular space] <=> Chorismate [cytosol] + H+ [cytosol]
2. D sorbitol transport in via proton symport
   H+ [extracellular space] + D-Sorbitol [extracellular space] => H+ [cytosol] + D-Sorbitol [cytosol]

Membrane bioenergetics
1. Menauinol oxidase  72 protons
   4 H+ [cytosol] + 0.5 O2 [cytosol] + Menaquinol 7 [cytosol] => H2O [cytosol] + 4 H+ [extracellular space] + Menaquinone 7 [cytosol]
2. NADH dehydrogenase  Menaquinone 7  no proton
   H+ + NADH + Menaquinone 7 => NAD+ + Menaquinol 7  (cytosol)
   Genes: WP_042243820.1

Other Amino Acid Metabolism
1. D amino acid oxidase, EC 1.4.3.3
   D-Alanine + H2O + O2 => Hydrogen peroxide + Ammonium + Pyruvate  (cytosol)
   Genes: WP_042243144.1

Folate biosynthesis
1. Dihydroneopterin aldolase
   Dihydroneopterin => Glycolaldehyde + 2 Amino 4 hydroxy 6 hydroxymethyl 7 8 dihydropteridine  (cytosol)
   Genes: WP_042240195.1
2. Dihydropteroate synthase
   4-Aminobenzoate + 2 Amino 4 hydroxy 6 hydroxymethyl 7 8 dihydropteridine => Dihydropteroate + H2O  (cytosol)
   Genes: WP_042246547.1

Fatty acid activation
1. Fatty acid  CoA ligase  hexadecanoate, EC 6.2.1.3
   ATP + CoA + Hexadecanoate (n-C16:0) => AMP + Palmitoyl-CoA (n-C16:0CoA) + Diphosphate  (cytosol)
2. Fatty-acid--CoA ligase (octanoate), EC 6.2.1.3
   ATP + CoA + Octanoate (n-C8:0) => AMP + Octanoyl-CoA (n-C8:0CoA) + Diphosphate  (cytosol)

Photosynthesis
1. Ferredoxin---NADP+ reductase, EC 1.18.1.2
   H+ + NADP+ + 2 Reduced ferredoxin <=> NADPH + 2 Oxidized ferredoxin  (cytosol)

Carbohydrates and related molecules
1. FORAMD, EC 3.5.1.49
   H2O + Formamide => Formate + Ammonium  (cytosol)
2. Tartrate decarboxylase, EC 4.1.1.73
   H+ + L-tartrate => CO2 + (R)-Glycerate  (cytosol)
   Genes: WP_042242822.1

Galactose metabolism
1. Beta-glucuronidase (tryptophanyl)
   H2O + Tryptophanyl-beta-D-glucuronide => D-Glucuronate + H+ + L-Tryptophan  (cytosol)
   Genes: WP_042243698.1
2. Glucuronosyltransferase (tryptophanyl)
   L-Tryptophan + UDP-D-glucuronate <=> UDP + Tryptophanyl-beta-D-glucuronide  (cytosol)

Glucan Metabolism
1. Glucan hydrolysis by beta-1,4- and beta-1,3 glucosidase
   3 H2O + Beta-1,3/1,4-glucan (Barley, n=4, Glc beta1->3,4 Glc) => 4 D-Glucose  (cytosol)
   Genes: WP_042240216.1 or WP_042243788.1
2. Glucan hydrolysis by beta-1,4- and beta-1,3 glucosidase
   5 H2O + Beta-1,3/1,4-glucan (Barley, n=6, Glc beta1->3,4 Glc) => 6 D-Glucose  (cytosol)
   Genes: WP_042240216.1 or WP_042243788.1

Glyoxylate Metabolism
1. Glycerate kinase, EC 2.7.1.31
   ATP + (R)-Glycerate => 3-Phospho-D-glycerate + ADP + H+  (cytosol)
   Genes: WP_042244312.1

Glycogen Metabolism
1. Glycogen hydrolysis by samylases
   1124 H2O + Glycogen (n=1500 repeat units) (glc alpha 1,4/6 glc) => 750 D-Glucose + 375 Maltose  (extracellular space)
   Genes: WP_042243168.1

Glutathione metabolism
1. Glutathione peridoxase, EC 1.11.1.9
   2 Reduced glutathione + Hydrogen peroxide => Oxidized glutathione + 2 H2O  (cytosol)
   Genes: WP_042246786.1

Citrate cycle (TCA cycle)
1. Isocitrate dehydrogenase (NAD), EC 1.1.1.41
   Isocitrate + NAD+ <=> 2-Oxoglutarate + CO2 + NADH  (cytosol)
   Genes: WP_042242037.1

Fatty acid elongation
1. B-ketoacyl synthetase (palmitate, n-C16:0), EC 2.3.1.85
   Acetyl-CoA + 20 H+ + 7 Malonyl-CoA + 14 NADPH => 7 CO2 + 8 CoA + 6 H2O + Hexadecanoate (n-C16:0) + 14 NADP+  (cytosol)
   Genes: WP_042240384.1 and WP_042240519.1

Anaplerotic Pathway
1. Lactate dehydrogenase
   Menaquinol 8 + 2 Pyruvate + Dihydrolipoyl carrier protein LarG <=> 2 D-Lactate + Menaquinone 8 + Lipoyl carrier protein LarG  (cytosol)

Laminarine Metabolism
1. Laminaribiase
   H2O + Laminaribiose => 2 D-Glucose  (cytosol)
   Genes: WP_042243788.1
2. Laminarinase (extracellular)
   14 H2O + Laminarin (n=30 repeat units, beta -1,3 glc) => 15 Laminaribiose  (extracellular space)
   Genes: WP_042240216.1

Glycine, serine and threonine metabolism
1. Dihydrolipoamide dehydrogenase
   NAD+ + Dihydrolipoyl carrier protein LarG => H+ + NADH + Lipoyl carrier protein LarG  (cytosol)

Wood Ljungadhl Pathway
1. 5,10-methylenetetrahydrofolate reductase (Ferredoxin) Electron bifurcating
   H+ + 5,10-Methylenetetrahydrofolate + 2 NADH + Ferredoxin (oxidized form 4:2) <=> 5-Methyltetrahydrofolate + 2 NAD+ + Ferredoxin (reduced form 4:2)  (cytosol)

Respiratory chain
1. NADPHQR
   H+ + NADPH + Menaquinone 6 => NADP+ + Menaquinol 6  (cytosol)
   Genes: WP_042243914.1

Other
1. Ammomnium proton dissociation
   H+ + Ammonia <=> Ammonium  (cytosol)
   Genes: none (spontaneous)

Biomass and maintenance functions
1. Nucleoside-triphosphatase (ATP), EC 3.6.4.9
   ATP + H2O => ADP + H+ + Phosphate  (cytosol)
   Genes: WP_042241761.1 or WP_042244635.1
2. ATP maintenance requirement, EC 3.6.1.15, 3.6.1.3, 3.6.1.5
   ATP + H2O => ADP + H+ + Phosphate  (cytosol)
   Genes: none (spontaneous)

Aromatic Acid Breakdown
1. Phenylacetic acid transport via outer membrane porin
   Phenylacetic acid [extracellular space] <=> Phenylacetic acid [periplasm]
   Genes: WP_081956187.1

Gluconeogenesis
1. Pyruvate dehydrogenase (lipoamide), EC 1.2.4.1
   H+ + Pyruvate + Lipoamide => CO2 + S-Acetyldihydrolipoamide  (cytosol)
   Genes: WP_042243823.1
2. Pyruvate dehydrogenase (dihydrolipoamide) reversible, EC 2.3.1.12
   CoA + S-Acetyldihydrolipoamide <=> Acetyl-CoA + Dihydrolipoamide  (cytosol)

Respiration
1. Polyphosphate kinase
   ATP + Diphosphate => ADP + Inorganic triphosphate  (cytosol)
   Genes: WP_042243917.1 or WP_042243973.1
2. Polyphosphate kinase
   ATP + Phosphate => ADP + Diphosphate  (cytosol)
   Genes: WP_042243917.1 or WP_042243973.1

Vitamin B6 metabolism
1. Pyridoxine oxidase, EC 1.4.3.5
   O2 + Pyridoxine => Hydrogen peroxide + Pyridoxal  (cytosol)
   Genes: WP_042246708.1

Pyridoxine Metabolism
1. Pyridoxal oxidase, EC 1.4.3.5
   2 Hydrogen peroxide + Pyridoxamine => 2 H2O + Ammonium + 0.5 O2 + Pyridoxal  (cytosol)
   Genes: WP_042246708.1

Raffinose Metabolism
1. Raffinose hydrolyzing enzyme, EC 3.2.1.26
   H2O + Raffinose => D-Fructose + Melibiose  (cytosol)
   Genes: WP_052417857.1

Alternate Carbon source
1. Raffinose hydrolase, EC 3.2.1.26
   H2O + Raffinose => D-Fructose + Melibiose  (periplasm)
   Genes: WP_052417857.1

Fructose and mannose metabolism
1. L-rhamnose transport via proton symport
   H+ [extracellular space] + L-Rhamnose [extracellular space] => H+ [cytosol] + L-Rhamnose [cytosol]
   Genes: WP_042240806.1
2. D sorbitol dehydrogenase  D fructose producing, EC 1.1.1.15
   NAD+ + D-Sorbitol => D-Fructose + H+ + NADH  (cytosol)
   Genes: WP_042240847.1

Glycogen and sucrose metabolism
1. Sucrose phosphate synthase, EC 2.4.1.14
   D-Fructose 6-phosphate + UDPglucose => H+ + Sucrose 6-phosphate + UDP  (cytosol)
   Genes: WP_042242590.1

SUCC transport
1. Succinate transport via ABC system
   ATP [cytosol] + H2O [cytosol] + Succinate [extracellular space] => ADP [cytosol] + H+ [cytosol] + Phosphate [cytosol] + Succinate [cytosol]
   Genes: WP_042243665.1

SUC transport
1. Sucrose transport in via ABC transport
   ATP [cytosol] + H2O [cytosol] + Sucrose [extracellular space] => ADP [cytosol] + H+ [cytosol] + Phosphate [cytosol] + Sucrose [cytosol]

Sulfur metabolism
1. Thiosulfate Reductase, EC 2.8.1.3
   2 Reduced glutathione + Thiosulfate <=> Oxidized glutathione + Hydrogen sulfide + Sulfite  (cytosol)
2. Sulfite reductase (NADPH2), EC 1.8.1.2
   5 H+ + 3 NADPH + Sulfite => 3 H2O + Hydrogen sulfide + 3 NADP+  (cytosol)
   Genes: WP_042241717.1 and WP_081956160.1

Lipopolysaccharide biosynthesis
1. DTDP-4-dehydrorhamnose reductase, EC 1.1.1.133
   DTDP-L-rhamnose + NADP+ <=> DTDP-4-dehydro-6-deoxy-L-mannose + H+ + NADPH  (cytosol)
   Genes: WP_042240140.1